UDP-alpha-D-xylose biosynthesis in Drosophila virilis

Class: Nucleotide-sugar biosynthesis. Proteins placed by automatic annotation (unreviewed entries).

Sub-pathway: UDP-alpha-D-xylose from UDP-alpha-D-glucuronate
Step 1 of 1: UDP-glucuronate decarboxylase (EC 4.1.1.35). Genes: Dvir\GJ12512 (Dvir_GJ12512, B4LCC0)
  UDP-alpha-D-glucuronate + H(+) = UDP-alpha-D-xylose + CO2 [RHEA:23916]
